Folate biosynthesis - Flavobacterium cupriresistens
KEGG pathway fcg00790
Organism: Flavobacterium cupriresistens (Prokaryotes > Bacteria > Bacteroidota > Flavobacterium)
Projected from a reference pathway through KEGG orthologs, so not all of it need apply to this organism.
Class: Metabolism > Metabolism of cofactors and vitamins

[Tetrahydrofolate biosynthesis, GTP => THF (module M00126, partly present)]
(1) GTP => Formamidopyrimidine nucleoside triphosphate. GTP + H2O <=> Formamidopyrimidine nucleoside triphosphate (R00428, EC 3.5.4.16). Catalysed by GTP cyclohydrolase IA: folE (LNP23_10410), folE (LNP23_11830).
(2) Formamidopyrimidine nucleoside triphosphate => 2,5-Diaminopyrimidine nucleoside triphosphate. Formamidopyrimidine nucleoside triphosphate + H2O <=> 2,5-Diaminopyrimidine nucleoside triphosphate + Formate (R05046, EC 3.5.4.16). Catalysed by GTP cyclohydrolase IA: folE.
(3) 2,5-Diaminopyrimidine nucleoside triphosphate <=> 2,5-Diamino-6-(5'-triphosphoryl-3',4'-trihydroxy-2'-oxopentyl)-amino-4-oxopyrimidine (R05048, EC 3.5.4.16). Catalysed by GTP cyclohydrolase IA: folE.
(4) 2,5-Diamino-6-(5'-triphosphoryl-3',4'-trihydroxy-2'-oxopentyl)-amino-4-oxopyrimidine => 7,8-Dihydroneopterin 3'-triphosphate. 7,8-Dihydroneopterin 3'-triphosphate + H2O <=> 2,5-Diamino-6-(5'-triphosphoryl-3',4'-trihydroxy-2'-oxopentyl)-amino-4-oxopyrimidine (R04639, EC 3.5.4.16). Catalysed by GTP cyclohydrolase IA: folE.
(5) 7,8-Dihydroneopterin 3'-triphosphate => Dihydroneopterin phosphate. Reaction R04638. No gene is listed for this step.
(6) Dihydroneopterin phosphate => 7,8-Dihydroneopterin. Reaction R04621. No gene is listed for this step.
  Alternative to steps 5-6: 7,8-Dihydroneopterin 3'-triphosphate => 7,8-Dihydroneopterin. 7,8-Dihydroneopterin 3'-triphosphate + 3 H2O <=> 7,8-Dihydroneopterin + 3 Orthophosphate (R04620, EC 3.1.3.1). Catalysed by alkaline phosphatase: LNP23_10450, LNP23_17695.
(7) 7,8-Dihydroneopterin => 6-(Hydroxymethyl)-7,8-dihydropterin. 7,8-Dihydroneopterin <=> Glycolaldehyde + 6-(Hydroxymethyl)-7,8-dihydropterin (R03504, EC 4.1.2.25). Catalysed by 7,8-dihydroneopterin aldolase/epimerase/oxygenase: folB (LNP23_04630).
(8) 6-(Hydroxymethyl)-7,8-dihydropterin => 6-Hydroxymethyl-7,8-dihydropterin diphosphate. Reaction R03503. No gene is listed for this step.
(9) From the product of step 7: 6-(Hydroxymethyl)-7,8-dihydropterin => Dihydropteroate. 6-(Hydroxymethyl)-7,8-dihydropterin + 4-Aminobenzoate <=> Dihydropteroate + H2O (R03066, EC 2.5.1.15). Catalysed by dihydropteroate synthase: folP (LNP23_14090).
(10) From the product of step 8: 6-Hydroxymethyl-7,8-dihydropterin diphosphate => Dihydropteroate. 6-Hydroxymethyl-7,8-dihydropterin diphosphate + 4-Aminobenzoate <=> Diphosphate + Dihydropteroate (R03067, EC 2.5.1.15). Catalysed by dihydropteroate synthase: folP.
(11) Dihydropteroate => Dihydrofolate. ATP + Dihydropteroate + L-Glutamate <=> ADP + Orthophosphate + Dihydrofolate (R02237, EC 6.3.2.12, 6.3.2.17). Catalysed by dihydrofolate synthase / folylpolyglutamate synthase: LNP23_02355.
(12) Dihydrofolate <=> Tetrahydrofolate. Tetrahydrofolate + NAD+ <=> Dihydrofolate + NADH + H+ (R00936, EC 1.5.1.3). Catalysed by dihydrofolate reductase: LNP23_07185. Alternatively: Tetrahydrofolate + NADP+ <=> Dihydrofolate + NADPH + H+ (R00939, EC 1.5.1.3). Catalysed by dihydrofolate reductase: LNP23_07185.

[PreQ1 biosynthesis, GTP => 7-Aminomethyl-7-deazaguanine (module M00988, partly present)]
(1) GTP => Formamidopyrimidine nucleoside triphosphate. Reaction R00428 (folE), as in step 1 of module M00126.
(2) Formamidopyrimidine nucleoside triphosphate => 2,5-Diaminopyrimidine nucleoside triphosphate. Reaction R05046 (folE), as in step 2 of module M00126.
(3) 2,5-Diaminopyrimidine nucleoside triphosphate => 2,5-Diamino-6-(5'-triphosphoryl-3',4'-trihydroxy-2'-oxopentyl)-amino-4-oxopyrimidine. Reaction R05048 (folE), as in step 3 of module M00126.
(4) 2,5-Diamino-6-(5'-triphosphoryl-3',4'-trihydroxy-2'-oxopentyl)-amino-4-oxopyrimidine => 7,8-Dihydroneopterin 3'-triphosphate. Reaction R04639 (folE), as in step 4 of module M00126.
(5) 7,8-Dihydroneopterin 3'-triphosphate => 6-Carboxy-5,6,7,8-tetrahydropterin. 7,8-Dihydroneopterin 3'-triphosphate + H2O <=> 6-Carboxy-5,6,7,8-tetrahydropterin + Acetaldehyde + Triphosphate (R09959, EC 4.1.2.50). Catalysed by 6-pyruvoyltetrahydropterin/6-carboxytetrahydropterin synthase: LNP23_01355, LNP23_03070, LNP23_10430.
(6) 6-Carboxy-5,6,7,8-tetrahydropterin => 7-Carboxy-7-carbaguanine. 6-Carboxy-5,6,7,8-tetrahydropterin <=> 7-Carboxy-7-carbaguanine + Ammonia (R10002, EC 4.3.99.3). Catalysed by 7-carboxy-7-deazaguanine synthase: LNP23_02515.
(7) 7-Carboxy-7-carbaguanine => 7-Cyano-7-carbaguanine. Reaction R09978. No gene is listed for this step.
(8) 7-Cyano-7-carbaguanine => 7-Aminomethyl-7-carbaguanine. Reaction R07605. No gene is listed for this step.

[Further reactions]
  GTP => 2,5-Diamino-6-(5-phospho-D-ribosylamino)pyrimidin-4(3H)-one. GTP + 4 H2O <=> Formate + 2,5-Diamino-6-(5-phospho-D-ribosylamino)pyrimidin-4(3H)-one + 2 Orthophosphate (R00425, EC 3.5.4.25). Catalysed by 3,4-dihydroxy 2-butanone 4-phosphate synthase / GTP cyclohydrolase II: ribB (LNP23_11000).
  7,8-Dihydroneopterin 3'-triphosphate => 6-Pyruvoyltetrahydropterin. 7,8-Dihydroneopterin 3'-triphosphate <=> 6-Pyruvoyltetrahydropterin + Triphosphate (R04286, EC 4.2.3.12). Catalysed by 6-pyruvoyltetrahydropterin/6-carboxytetrahydropterin synthase: LNP23_01355, LNP23_03070, LNP23_10430.
  Molybdopterin => Adenylated molybdopterin. ATP + Molybdopterin <=> Diphosphate + Adenylated molybdopterin (R09726, EC 2.7.7.75). Catalysed by molybdopterin adenylyltransferase: mog (LNP23_10395).
  7,8-Dihydroneopterin => 7,8-Dihydroxanthopterin. 7,8-Dihydroneopterin + Oxygen <=> 7,8-Dihydroxanthopterin + Formate + Glycolaldehyde (R11037, EC 1.13.11.81). Catalysed by 7,8-dihydroneopterin aldolase/epimerase/oxygenase: folB.
  7,8-Dihydroneopterin <=> 7,8-Dihydromonapterin (R11073, EC 5.1.99.8). Catalysed by 7,8-dihydroneopterin aldolase/epimerase/oxygenase: folB.
  Dihydrofolate <=> Folate. Dihydrofolate + NAD+ <=> Folate + NADH + H+ (R02235, EC 1.5.1.3). Catalysed by dihydrofolate reductase: LNP23_07185.
  Folate => Tetrahydrofolate. Tetrahydrofolate + 2 NAD+ <=> Folate + 2 NADH + 2 H+ (R00937, EC 1.5.1.3). Catalysed by dihydrofolate reductase: LNP23_07185.
  Tetrahydrofolate <=> THF-L-glutamate. ATP + Tetrahydrofolate + L-Glutamate <=> ADP + Orthophosphate + THF-L-glutamate (R00942, EC 6.3.2.17). Catalysed by dihydrofolate synthase / folylpolyglutamate synthase: LNP23_02355.
  Folate => Tetrahydrofolate. Tetrahydrofolate + 2 NADP+ <=> Folate + 2 NADPH + 2 H+ (R00940, EC 1.5.1.3). Catalysed by dihydrofolate reductase: LNP23_07185.
  Dihydrofolate <=> Folate. Dihydrofolate + NADP+ <=> Folate + NADPH + H+ (R02236, EC 1.5.1.3). Catalysed by dihydrofolate reductase: LNP23_07185.
  Tetrahydrobiopterin => 4a-Hydroxytetrahydrobiopterin. L-Phenylalanine + Tetrahydrobiopterin + Oxygen <=> L-Tyrosine + 4a-Hydroxytetrahydrobiopterin (R07211, EC 1.14.16.1). Catalysed by phenylalanine-4-hydroxylase: LNP23_09630.
  7,8-Dihydrobiopterin => Tetrahydrobiopterin. Tetrahydrobiopterin + NADP+ <=> 7,8-Dihydrobiopterin + NADPH + H+ (R11765, EC 1.5.1.3). Catalysed by dihydrofolate reductase: LNP23_07185.
  Chorismate => 4-Amino-4-deoxychorismate. Chorismate + L-Glutamine <=> 4-Amino-4-deoxychorismate + L-Glutamate (R01716, EC 2.6.1.85). Catalysed by para-aminobenzoate synthetase component I: LNP23_11150.
  THF-polyglutamate <=> THF-polyglutamate. ATP + THF-polyglutamate(n) + L-Glutamate <=> ADP + Orthophosphate + THF-polyglutamate(n+1) (R04241, EC 6.3.2.17). Catalysed by dihydrofolate synthase / folylpolyglutamate synthase: LNP23_02355.
